Lipid metabolism > fatty acid biosynthesis > endoplasmic reticulum-localized fatty acid elongase (FAE) system > fatty acid elongation complex > 3-hydroxyacyl-CoA dehydratase (HCD)
Schrenkiella parvula, MapMan bin assignment (PLAZA 5.0)

Identifier: 5.1.6.1.2
Parent bin: Lipid metabolism > fatty acid biosynthesis > endoplasmic reticulum-localized fatty acid elongase (FAE) system > fatty acid elongation complex

Genes assigned to this bin (1):
- Sp6g32950
